L-tryptophan biosynthesis in Enterococcus sulfureus ATCC 49903

Class: Amino-acid biosynthesis. Proteins placed by automatic annotation (unreviewed entries).

Sub-pathway: L-tryptophan from chorismate
Step 2 of 5: anthranilate phosphoribosyltransferase (EC 2.4.2.18). Genes: trpD (I573_00470, S0P1L2)
  N-(5-phospho-beta-D-ribosyl)anthranilate + diphosphate = 5-phospho-alpha-D-ribose 1-diphosphate + anthranilate [RHEA:11768]
Step 3 of 5: phosphoribosylanthranilate isomerase (EC 5.3.1.24). Genes: trpF (I573_00472, S0PG73)
  N-(5-phospho-beta-D-ribosyl)anthranilate = 1-(2-carboxyphenylamino)-1-deoxy-D-ribulose 5-phosphate [RHEA:21540]
Step 4 of 5: indole-3-glycerol-phosphate synthase (EC 4.1.1.48). Genes: I573_00471 (S0LAZ6)
  1-(2-carboxyphenylamino)-1-deoxy-D-ribulose 5-phosphate + H(+) = (1S,2R)-1-C-(indol-3-yl)glycerol 3-phosphate + CO2 + H2O [RHEA:23476]
Step 5 of 5: tryptophan synthase (EC 4.2.1.20). Genes: trpB (I573_00473, S0L7Y5), trpA (I573_00474, S0PFJ5)
  (1S,2R)-1-C-(indol-3-yl)glycerol 3-phosphate + L-serine = D-glyceraldehyde 3-phosphate + L-tryptophan + H2O [RHEA:10532]
